Pathway: Virion - Adenovirus - Cricetulus griseus (Chinese hamster)
KEGG pathway cge03267
Organism: Cricetulus griseus (Chinese hamster) (Eukaryotes > Animals > Mammals > Rodents)
Genes are placed on KEGG's reference pathway by orthology. The organism may not use every step.
Class: Genetic Information Processing > Information processing in viruses

Genes:
  100767260: membrane cofactor protein [K04007]
  Cd46 (100772491): membrane cofactor protein isoform X1 [K04007]
  Cd80 (100760030): T-lymphocyte activation antigen CD80 [K05412]
  Cd86 (100769382): T-lymphocyte activation antigen CD86 isoform X2 [K05413]
  Cxadr (100755073): coxsackievirus and adenovirus receptor isoform X2 [K06788]
